A KEGG organism pathway
Organism: Geoalkalibacter halelectricus (Prokaryotes > Bacteria > Thermodesulfobacteriota > Geoalkalibacter)
The steps and any description are KEGG's general ones. This genome's genes are matched to them by orthology.

[Interactions and regulation (reference wiring, genes placed by orthology)]
* ptsP activates L9S41_13755 [ptsH] by phosphorylation.
* L9S41_13755 [ptsH] activates the complex of L9S41_13760 [manZ] + L9S41_13775 [manXa] and L9S41_13765 [gfrC] by phosphorylation.
* The complex of L9S41_13760 [manZ] + L9S41_13775 [manXa] is linked to D-Mannose 6-phosphate (relation type not given).
* L9S41_13765 [gfrC] is linked to Fructoselysine 6-phosphate/Glucoselysine-6-phosphate (relation type not given).
* D-Mannose is linked to the complex of L9S41_13760 [manZ] + L9S41_13775 [manXa] (relation type not given).
* Fructoselysine/Glucoselysine is linked to L9S41_13765 [gfrC] (relation type not given).
* Nitrogen is linked to L9S41_13790 [ptsN]/L9S41_16660 [ptsN] (relation type not given).

[Genes]
* ptsP (L9S41_13750): phosphoenolpyruvate--protein phosphotransferase [K08483; EC 2.7.3.9]
* L9S41_13755: HPr family phosphocarrier protein [K02784]
* L9S41_13775: PTS sugar transporter subunit IIA [K02793; EC 2.7.1.191]
* L9S41_13760: PTS system mannose/fructose/sorbose family transporter subunit IID [K02796]
* L9S41_13765: PTS sugar transporter subunit IIC [K19508]
* ptsP (L9S41_07380): phosphoenolpyruvate--protein phosphotransferase [K08484; EC 2.7.3.9]
* L9S41_13790: PTS sugar transporter subunit IIA [K02806; EC 2.7.1.-]
* L9S41_16660: PTS sugar transporter subunit IIA [K02806; EC 2.7.1.-]

This pathway is Phosphotransferase system (PTS) - Geoalkalibacter halelectricus.
KEGG pathway ghc02060
Class: Environmental Information Processing > Membrane transport

The phosphoenolpyruvate (PEP)-dependent phosphotransferase system (PTS) is a major mechanism used by bacteria for uptake of carbohydrates, particularly hexoses, hexitols, and disaccharides, where the source of energy is from PEP. The PTS consists of two general components, enzyme I (EI) and histidine phosphocarrier protein (HPr), and of membrane-bound sugar specific permeases (enzymes II). Each enzyme II (EII) complex consists of one or two hydrophobic integral membrane domains (domains C and D) and two hydrophilic domains (domains A and B). EII complexes may exist as distinct proteins or as a single multidomain protein. The PTS catalyzes the uptake of carbohydrates and their conversion into their respective phosphoesters during transport. There are four successive phosphoryl transfers in the PTS. Initial autophosphorylation of EI, using PEP as a substrate, is followed by transfer of the phosphoryl group from EI to HPr. EIIA catalyzes the self-phosphoryl transfer from HPr after which the phosphoryl group is transferred to histidine or cysteine residues of EIIB. The sugar is transported through the membrane-bound EIIC and is phosphorylated by the appropriate sugar-specific EIIB.
